# Ulk3
Organism: Mus musculus (translated from human by orthology)
Modification: phosphorylation
Protein name: Serine/threonine-protein kinase ULK3

Substrates and sites (the sources may list a subunit or partner of the modifying enzyme):
- Pik3c3: Ser249 [PhosphoSite]
- Ulk3: Ser350 [PhosphoSite, SIGNOR; PMID 20643644]; Ser384 [PhosphoSite, SIGNOR; PMID 20643644]; Ser464 [PhosphoSite, SIGNOR; PMID 20643644]